gluconeogenese/ glyoxylate cycle > malate synthase
Physcomitrium patens, MapMan bin assignment (MapMan 3, cosmoss V1.6)

Identifier: 6.2
Parent bin: gluconeogenese/ glyoxylate cycle

Genes assigned to this bin (1):
- Pp1s40_9V6.1
